Thiamine diphosphate biosynthesis in Streptomyces kanasensis

Class: Cofactor biosynthesis. Proteins placed by automatic annotation (unreviewed entries).

Sub-pathway: 4-amino-2-methyl-5-diphosphomethylpyrimidine from 5-amino-1-(5-phospho-D-ribosyl)imidazole
Step 2 of 3: hydroxymethylpyrimidine kinase (EC 2.7.1.49); phosphooxymethylpyrimidine kinase (EC 2.7.4.7). Genes: ATE80_12710 (A0A117IWP2)
  4-amino-5-hydroxymethyl-2-methylpyrimidine + ATP = 4-amino-2-methyl-5-(phosphooxymethyl)pyrimidine + ADP + H(+) [RHEA:23096]
  4-amino-2-methyl-5-(phosphooxymethyl)pyrimidine + ATP = 4-amino-2-methyl-5-(diphosphooxymethyl)pyrimidine + ADP [RHEA:19893]

Sub-pathway: thiamine phosphate from 4-amino-2-methyl-5-diphosphomethylpyrimidine and 4-methyl-5-(2-phosphoethyl)-thiazole
Step 1 of 1: thiamine phosphate synthase (EC 2.5.1.3). Genes: thiE (ATE80_07600, A0A117IWJ6)
  4-methyl-5-(2-phosphooxyethyl)-thiazole + 4-amino-2-methyl-5-(diphosphooxymethyl)pyrimidine + H(+) = thiamine phosphate + diphosphate [RHEA:22328]
  2-(2-carboxy-4-methylthiazol-5-yl)ethyl phosphate + 4-amino-2-methyl-5-(diphosphooxymethyl)pyrimidine + 2 H(+) = thiamine phosphate + CO2 + diphosphate [RHEA:47848]
  2-[(2R,5Z)-2-carboxy-4-methylthiazol-5(2H)-ylidene]ethyl phosphate + 4-amino-2-methyl-5-(diphosphooxymethyl)pyrimidine + 2 H(+) = thiamine phosphate + CO2 + diphosphate [RHEA:47844]

Sub-pathway: thiamine diphosphate from thiamine phosphate
Step 1 of 1: thiamine-phosphate kinase (EC 2.7.4.16). Genes: thiL (ATE80_12705, A0A100Y6B2)
  thiamine phosphate + ATP = thiamine diphosphate + ADP [RHEA:15913]

Not placed at a step:
Member: glycine oxidase (EC 1.4.3.19). Genes: ATE80_07585 (A0A100Y862)
  glycine + O2 + H2O = glyoxylate + H2O2 + NH4(+) [RHEA:11532]
Member: phosphomethylpyrimidine synthase (EC 4.1.99.17). Genes: thiC (ATE80_11320, A0A100Y6S0)
  5-amino-1-(5-phospho-beta-D-ribosyl)imidazole + S-adenosyl-L-methionine = 4-amino-2-methyl-5-(phosphooxymethyl)pyrimidine + CO + 5'-deoxyadenosine + formate + L-methionine + 3 H(+) [RHEA:24840]
Member: thiazole synthase (EC 2.8.1.10). Genes: thiG (ATE80_07575, A0A117IWY0)
  [ThiS sulfur-carrier protein]-C-terminal-Gly-aminoethanethioate + 2-iminoacetate + 1-deoxy-D-xylulose 5-phosphate = [ThiS sulfur-carrier protein]-C-terminal Gly-Gly + 2-[(2R,5Z)-2-carboxy-4-methylthiazol-5(2H)-ylidene]ethyl phosphate + 2 H2O + H(+) [RHEA:26297]
